Organism: Brevibacillus gelatini. Proteins placed by automatic annotation (unreviewed entries).

Sub-pathway: L-histidine from 5-phospho-alpha-D-ribose 1-diphosphate
Step 1 of 9: ATP phosphoribosyltransferase (EC 2.4.2.17). Genes: hisG (EDM57_18520, A0A3M8AT44)
  1-(5-phospho-beta-D-ribosyl)-ATP + diphosphate = 5-phospho-alpha-D-ribose 1-diphosphate + ATP [RHEA:18473]
Step 3 of 9: phosphoribosyl-AMP cyclohydrolase (EC 3.5.4.19); phosphoribosyl-ATP diphosphatase (EC 3.6.1.31). Genes: hisI (EDM57_18490, A0A3M8ARG8)
  1-(5-phospho-beta-D-ribosyl)-5'-AMP + H2O = 1-(5-phospho-beta-D-ribosyl)-5-[(5-phospho-beta-D-ribosylamino)methylideneamino]imidazole-4-carboxamide [RHEA:20049]
  1-(5-phospho-beta-D-ribosyl)-ATP + H2O = 1-(5-phospho-beta-D-ribosyl)-5'-AMP + diphosphate + H(+) [RHEA:22828]
Step 4 of 9: 1-(5-phosphoribosyl)-5-[(5-phosphoribosylamino)methylideneamino]imidazole-4-carboxamide isomerase (EC 5.3.1.16). Genes: hisA (EDM57_18500, A0A3M8AS12)
  1-(5-phospho-beta-D-ribosyl)-5-[(5-phospho-beta-D-ribosylamino)methylideneamino]imidazole-4-carboxamide = 5-[(5-phospho-1-deoxy-D-ribulos-1-ylimino)methylamino]-1-(5-phospho-beta-D-ribosyl)imidazole-4-carboxamide [RHEA:15469]
Step 5 of 9: imidazole glycerol-phosphate synthase (EC 4.3.2.10). Genes: hisF (EDM57_18495, A0A3M8ARJ1)
  5-[(5-phospho-1-deoxy-D-ribulos-1-ylimino)methylamino]-1-(5-phospho-beta-D-ribosyl)imidazole-4-carboxamide + L-glutamine = D-erythro-1-(imidazol-4-yl)glycerol 3-phosphate + 5-amino-1-(5-phospho-beta-D-ribosyl)imidazole-4-carboxamide + L-glutamate + H(+) [RHEA:24793]
Step 5 of 9: imidazole glycerol-phosphate synthase (EC 4.3.2.10); glutaminase (EC 3.5.1.2). Genes: hisH (EDM57_18505, A0A3M8ARI1)
  5-[(5-phospho-1-deoxy-D-ribulos-1-ylimino)methylamino]-1-(5-phospho-beta-D-ribosyl)imidazole-4-carboxamide + L-glutamine = D-erythro-1-(imidazol-4-yl)glycerol 3-phosphate + 5-amino-1-(5-phospho-beta-D-ribosyl)imidazole-4-carboxamide + L-glutamate + H(+) [RHEA:24793]
  L-glutamine + H2O = L-glutamate + NH4(+) [RHEA:15889]
Step 6 of 9: imidazoleglycerol-phosphate dehydratase (EC 4.2.1.19). Genes: hisB (EDM57_18510, A0A3M8AT63)
  D-erythro-1-(imidazol-4-yl)glycerol 3-phosphate = 3-(imidazol-4-yl)-2-oxopropyl phosphate + H2O [RHEA:11040]
Step 7 of 9: histidinol-phosphate transaminase (EC 2.6.1.9). Genes: hisC (EDM57_08070, A0A3M8B765)
  L-histidinol phosphate + 2-oxoglutarate = 3-(imidazol-4-yl)-2-oxopropyl phosphate + L-glutamate [RHEA:23744]
Step 9 of 9: histidinol dehydrogenase (EC 1.1.1.23). Genes: hisD (EDM57_18515, A0A3M8ARH1)
  L-histidinol + 2 NAD(+) + H2O = L-histidine + 2 NADH + 3 H(+) [RHEA:20641]

Not placed at a step:
Other members. Genes: hisZ (EDM57_18525, A0A3M8ARH6)

Pathway: L-histidine biosynthesis (amino-acid biosynthesis) in Brevibacillus gelatini.
